DUMP biosynthesis in Flagellimonas sediminis

Class: Pyrimidine metabolism. Proteins placed by automatic annotation (unreviewed entries).

Sub-pathway: dUMP from dCTP (dUTP route)
Step 2 of 2: dUTP diphosphatase (EC 3.6.1.23). Genes: dut (GTK07_02465, A0A6I5KND2)
  dUTP + H2O = dUMP + diphosphate + H(+) [RHEA:10248]
